# Alanine, aspartate and glutamate metabolism - Corynebacterium lujinxingii
KEGG pathway cluj00250
Organism: Corynebacterium lujinxingii (Prokaryotes > Bacteria > Actinomycetota > Corynebacterium)
Projected from a reference pathway through KEGG orthologs, so not all of it need apply to this organism.
Class: Metabolism > Amino acid metabolism

## Reactions
- Succinate semialdehyde => Succinate. Succinate semialdehyde + NAD+ + H2O <=> Succinate + NADH + H+ (R00713, EC 1.2.1.16). Catalysed by succinate-semialdehyde dehydrogenase / glutarate-semialdehyde dehydrogenase: IAU68_01555, IAU68_08360.
- Succinate semialdehyde => Succinate. Succinate semialdehyde + NADP+ + H2O <=> Succinate + NADPH + H+ (R00714, EC 1.2.1.16, 1.2.1.79). Catalysed by succinate-semialdehyde dehydrogenase / glutarate-semialdehyde dehydrogenase: IAU68_01555, IAU68_08360.
- L-Glutamate <=> Ammonia + 2-Oxoglutarate. L-Glutamate + NADP+ + H2O <=> 2-Oxoglutarate + Ammonia + NADPH + H+ (R00248, EC 1.4.1.4). Catalysed by glutamate dehydrogenase (NADP+): gdhA (IAU68_07680).
- L-Glutamate => L-Glutamine. ATP + L-Glutamate + Ammonia <=> ADP + Orthophosphate + L-Glutamine (R00253, EC 6.3.1.2). Catalysed by glutamine synthetase: glnA (IAU68_08195), IAU68_08260.
- L-Glutamine => Ammonia + L-Glutamate. L-Glutamine + H2O <=> L-Glutamate + Ammonia (R00256, EC 3.5.1.2, 6.3.5.5). Catalysed by carbamoyl-phosphate synthase large subunit: carB (IAU68_06345); phosphoribosylformylglycinamidine synthase subunit PurQ / glutaminase: purQ (IAU68_09650).
- L-Glutamine => Carbamoyl phosphate. 2 ATP + L-Glutamine + HCO3- + H2O <=> 2 ADP + Orthophosphate + L-Glutamate + Carbamoyl phosphate (R00575, EC 6.3.5.5). Catalysed by carbamoyl-phosphate synthase large subunit: carB.
- L-Glutamine => D-Glucosamine 6-phosphate. L-Glutamine + D-Fructose 6-phosphate <=> L-Glutamate + D-Glucosamine 6-phosphate (R00768, EC 2.6.1.16). Catalysed by glutamine---fructose-6-phosphate transaminase (isomerizing): glmS (IAU68_01705).
- L-Glutamine => 5-Phosphoribosylamine. 5-Phosphoribosylamine + Diphosphate + L-Glutamate <=> L-Glutamine + 5-Phospho-alpha-D-ribose 1-diphosphate + H2O (R01072, EC 2.4.2.14). Catalysed by amidophosphoribosyltransferase: IAU68_09630.
- (S)-1-Pyrroline-5-carboxylate <=> L-Glutamate. (S)-1-Pyrroline-5-carboxylate + NAD+ + 2 H2O <=> L-Glutamate + NADH + H+ (R00707, EC 1.2.1.88). Catalysed by RHH-type transcriptional regulator, proline utilization regulon repressor / proline dehydrogenase / delta 1-pyrroline-5-carboxylate dehydrogenase: IAU68_06765.
- (S)-1-Pyrroline-5-carboxylate <=> L-Glutamate. (S)-1-Pyrroline-5-carboxylate + NADP+ + 2 H2O <=> L-Glutamate + NADPH + H+ (R00708, EC 1.2.1.88). Catalysed by RHH-type transcriptional regulator, proline utilization regulon repressor / proline dehydrogenase / delta 1-pyrroline-5-carboxylate dehydrogenase: IAU68_06765.
- L-Alanine <=> Pyruvate. L-Alanine + 2-Oxoglutarate <=> Pyruvate + L-Glutamate (R00258, EC 2.6.1.2). Catalysed by alanine-synthesizing transaminase: IAU68_10465.
- L-Asparagine => L-Aspartate. L-Asparagine + H2O <=> L-Aspartate + Ammonia (R00485, EC 3.5.1.1). Catalysed by L-asparaginase: IAU68_07890.
- L-Aspartate => Fumarate. L-Aspartate <=> Fumarate + Ammonia (R00490, EC 4.3.1.1). Catalysed by aspartate ammonia-lyase: aspA (IAU68_05980).
- L-Aspartate <=> L-Asparagine. ATP + L-Aspartate + L-Glutamine + H2O <=> AMP + Diphosphate + L-Asparagine + L-Glutamate (R00578, EC 6.3.5.4). Catalysed by asparagine synthase (glutamine-hydrolysing): asnB (IAU68_08105).
- L-Aspartate => N6-(1,2-Dicarboxyethyl)-AMP. GTP + IMP + L-Aspartate <=> GDP + Orthophosphate + N6-(1,2-Dicarboxyethyl)-AMP (R01135, EC 6.3.4.4). Catalysed by adenylosuccinate synthase: IAU68_10225.
- N6-(1,2-Dicarboxyethyl)-AMP => Fumarate. N6-(1,2-Dicarboxyethyl)-AMP <=> Fumarate + AMP (R01083, EC 4.3.2.2). Catalysed by adenylosuccinate lyase: IAU68_09715.
- L-Aspartate => N-Carbamoyl-L-aspartate. Carbamoyl phosphate + L-Aspartate <=> Orthophosphate + N-Carbamoyl-L-aspartate (R01397, EC 2.1.3.2). Catalysed by aspartate carbamoyltransferase catalytic subunit: IAU68_06360.
- L-Aspartate => N-(L-Arginino)succinate. ATP + L-Citrulline + L-Aspartate <=> AMP + Diphosphate + N-(L-Arginino)succinate (R01954, EC 6.3.4.5). Catalysed by argininosuccinate synthase: IAU68_05585.
- N-(L-Arginino)succinate => Fumarate. N-(L-Arginino)succinate <=> Fumarate + L-Arginine (R01086, EC 4.3.2.1). Catalysed by argininosuccinate lyase: argH (IAU68_05590).
